Primary immunodeficiency - Theropithecus gelada (gelada)
KEGG pathway tge05340
Organism: Theropithecus gelada (gelada) (Eukaryotes > Animals > Mammals > Primates)
Genes are placed on KEGG's reference pathway by orthology. The organism may not use every step.
Class: Human Diseases > Immune disease

## Genes
* ADA (112633007): adenosine deaminase isoform X1 [K01488; EC 3.5.4.4]
* CD40 (112633025): tumor necrosis factor receptor superfamily member 5 isoform X1 [K03160]
* CD40LG (112615960): CD40 ligand isoform X1 [K03161]
* UNG (112634571): uracil-DNA glycosylase isoform X1 [K03648; EC 3.2.2.27]
* IL2RG (112615453): cytokine receptor common subunit gamma isoform X1 [K05070]
* IL7R (112626005): interleukin-7 receptor subunit alpha [K05072]
* 112609001: tumor necrosis factor receptor superfamily member 13B [K05150]
* TNFRSF13B (112609653): tumor necrosis factor receptor superfamily member 13B isoform X1 [K05150]
* TNFRSF13C (112633193): tumor necrosis factor receptor superfamily member 13C [K05151]
* TAP1 (112623507): antigen peptide transporter 1 isoform X1 [K05653; EC 7.4.2.14]
* TAP2 (112623508): antigen peptide transporter 2 isoform X1 [K05654; EC 7.4.2.14]
* LCK (112629154): tyrosine-protein kinase Lck isoform X1 [K05856; EC 2.7.10.2]
* CD3D (112606384): T-cell surface glycoprotein CD3 delta chain isoform X1 [K06450]
* CD3E (112606383): T-cell surface glycoprotein CD3 epsilon chain [K06451]
* CD4 (112634139): T-cell surface glycoprotein CD4 isoform X1 [K06454]
* CD8A (112636968): T-cell surface glycoprotein CD8 alpha chain isoform X1 [K06458]
* CD8B (112604682): T-cell surface glycoprotein CD8 beta chain isoform X1 [K06459]
* CD19 (112613734): B-lymphocyte antigen CD19 [K06465]
* PTPRC (112628165): receptor-type tyrosine-protein phosphatase C isoform X1 [K06478; EC 3.1.3.48]
* CD79A (112612134): CD79A antigen [K06506]
* ICOS (112636496): inducible T-cell costimulator isoform X1 [K06713]
* IKBKG (112616513): NF-kappa-B essential modulator isoform X1 [K07210]
* 112616847: NF-kappa-B essential modulator-like [K07210]
* ZAP70 (112604729): tyrosine-protein kinase ZAP-70 isoform X1 [K07360; EC 2.7.10.2]
* BTK (112615467): tyrosine-protein kinase BTK isoform X1 [K07370; EC 2.7.10.2]
* BLNK (112631557): B-cell linker protein [K07371]
* CIITA (112614234): MHC class II transactivator [K08060; EC 2.7.11.1]
* RFX5 (112627719): DNA-binding protein RFX5 isoform X1 [K08061]
* RFXANK (112612357): regulatory factor X-associated ankyrin-containing protein [K08062]
* RFXAP (112610875): regulatory factor X-associated protein [K08063]
* AIRE (112621358): autoimmune regulator [K10603]
* RAG1 (112606562): V(D)J recombination-activating protein 1 [K10628; EC 2.3.2.27]
* DCLRE1C (112631346): protein artemis isoform X1 [K10887; EC 3.1.-.-]
* RAG2 (112607113): V(D)J recombination-activating protein 2 [K10988]
* AICDA (112634673): single-stranded DNA cytosine deaminase isoform X1 [K10989; EC 3.5.4.38]
* JAK3 (112613336): tyrosine-protein kinase JAK3 [K11218; EC 2.7.10.2]
* ORAI1 (112634597): calcium release-activated calcium channel protein 1 isoform X1 [K16056]
